Organism: Chryseobacterium taklimakanense. Proteins placed by automatic annotation (unreviewed entries).

Sub-pathway: 5-aminolevulinate from L-glutamyl-tRNA(Glu)
Step 1 of 2: glutamyl-tRNA reductase (EC 1.2.1.70). Genes: hemA (SAMEA4412677_01477, A0A239XGK6)
  (S)-4-amino-5-oxopentanoate + tRNA(Glu) + NADP(+) = L-glutamyl-tRNA(Glu) + NADPH + H(+) [RHEA:12344]
Step 2 of 2: glutamate-1-semialdehyde 2,1-aminomutase (EC 5.4.3.8). Genes: hemL (SAMEA4412677_01001, A0A239X5J1)
  (S)-4-amino-5-oxopentanoate = 5-aminolevulinate [RHEA:14265]

Sub-pathway: coproporphyrinogen-III from 5-aminolevulinate
Step 1 of 4: porphobilinogen synthase (EC 4.2.1.24). Genes: hemB (SAMEA4412677_02264, A0A239XUL7)
  2 5-aminolevulinate = porphobilinogen + 2 H2O + H(+) [RHEA:24064]
Step 4 of 4: uroporphyrinogen decarboxylase (EC 4.1.1.37). Genes: hemE (SAMEA4412677_01474, A0A239XE62)
  uroporphyrinogen III + 4 H(+) = coproporphyrinogen III + 4 CO2 [RHEA:19865]

Sub-pathway: protoporphyrinogen-IX from coproporphyrinogen-III (AdoMet route)
Step 1 of 1: coproporphyrinogen dehydrogenase (EC 1.3.98.3). Genes: hemN_1 (SAMEA4412677_00689, A0A239WTQ3)
  coproporphyrinogen III + 2 S-adenosyl-L-methionine = protoporphyrinogen IX + 2 5'-deoxyadenosine + 2 L-methionine + 2 CO2 [RHEA:15425]

Sub-pathway: protoporphyrin-IX from protoporphyrinogen-IX
Step 1 of 1. Genes: SAMEA4412677_00444 (A0A239WP17)
  protoporphyrinogen IX + 3 A = protoporphyrin IX + 3 AH2 [RHEA:62000]

Pathway: protoporphyrin-IX biosynthesis (porphyrin-containing compound metabolism) in Chryseobacterium taklimakanense.
